# Other glycan degradation - Lysobacter auxotrophicus
KEGG pathway laux00511
Organism: Lysobacter auxotrophicus (Prokaryotes > Bacteria > other Gammaproteobacteria > Lysobacter)
The steps and any description are KEGG's general ones. This genome's genes are matched to them by orthology.
Class: Metabolism > Glycan biosynthesis and metabolism

## Genes
  LA521A_05300: DUF4982 domain-containing protein [K01190; EC 3.2.1.23]
  LA521A_02030: family 20 glycosylhydrolase [K12373; EC 3.2.1.52]
  LA521A_31460: N(4)-(beta-N-acetylglucosaminyl)-L-asparaginase [K01444; EC 3.5.1.26]
